# Amino acid metabolism > biosynthesis > glutamate family > histidine > imidazoleglycerol-phosphate synthase

Organism: Oryza sativa Kitaake
Source: MapMan bin assignment (PLAZA 5.0)

Genes assigned to this bin (2):
- OsKitaake03g342200
- OsKitaake03g116000

Identifier: 4.1.1.2.5
Parent bin: Amino acid metabolism > biosynthesis > glutamate family > histidine
